# Base excision repair - Aminirod propionatiphilus
KEGG pathway aprp03410
Organism: Aminirod propionatiphilus (Prokaryotes > Bacteria > Synergistota > Aminirod)
Genes are placed on KEGG's reference pathway by orthology. The organism may not use every step.
Class: Genetic Information Processing > Replication and repair

Genes
  KIH16_06280: endonuclease III [K10773; EC 3.2.2.-, 4.2.99.18]
  mutY (KIH16_12735): (GenBank) A/G-specific adenine glycosylase [K03575; EC 3.2.2.31]
  KIH16_03495: DNA-3-methyladenine glycosylase I [K01246; EC 3.2.2.20]
  KIH16_06850: uracil-DNA glycosylase [K21929; EC 3.2.2.27]
  xth (KIH16_13995): (GenBank) exodeoxyribonuclease III [K01142; EC 3.1.11.2]
  KIH16_07630: deoxyribonuclease IV [K01151; EC 3.1.21.2]
  KIH16_07755: DNA polymerase I [K02335; EC 2.7.7.7]
  KIH16_09150: single-stranded DNA exonuclease RecJ [K07462; EC 3.1.-.-]
  ligA (KIH16_05225): (GenBank) NAD-dependent DNA ligase LigA [K01972; EC 6.5.1.2]
